DTTP biosynthesis in Ciceribacter lividus

Class: Pyrimidine metabolism. Proteins placed by automatic annotation (unreviewed entries).

Member: thymidylate synthase (EC 2.1.1.45). Genes: thyA (DFR48_101427, A0A6I7HRQ1)
  dUMP + (6R)-5,10-methylene-5,6,7,8-tetrahydrofolate = 7,8-dihydrofolate + dTMP [RHEA:12104]
